Glutathione biosynthesis in Pseudomonas sihuiensis

Class: Sulfur metabolism. Proteins placed by automatic annotation (unreviewed entries).

Sub-pathway: glutathione from L-cysteine and L-glutamate
Step 1 of 2: glutamate--cysteine ligase (EC 6.3.2.2). Genes: gshA (SAMN05216363_4323, A0A1H2MZ56)
  L-cysteine + L-glutamate + ATP = gamma-L-glutamyl-L-cysteine + ADP + phosphate + H(+) [RHEA:13285]
Step 2 of 2: glutathione synthase (EC 6.3.2.3). Genes: gshB (SAMN05216363_4355, A0A1H2MYI5)
  gamma-L-glutamyl-L-cysteine + glycine + ATP = glutathione + ADP + phosphate + H(+) [RHEA:13557]
